RNA biosynthesis > organelle machinery > RNA polymerase activities > plastid-encoded RNA polymerase (PEP) complex > regulatory co-factor components
Panicum hallii, MapMan bin assignment (PLAZA 5.0)

Identifier: 15.6.1.2.3
Parent bin: RNA biosynthesis > organelle machinery > RNA polymerase activities > plastid-encoded RNA polymerase (PEP) complex
Child terms with annotated genes: RNA biosynthesis > organelle machinery > RNA polymerase activities > plastid-encoded RNA polymerase (PEP) complex > regulatory co-factor components > component TAC5 (1); RNA biosynthesis > organelle machinery > RNA polymerase activities > plastid-encoded RNA polymerase (PEP) complex > regulatory co-factor components > FSD2-interacting component PRDA1 (1); RNA biosynthesis > organelle machinery > RNA polymerase activities > plastid-encoded RNA polymerase (PEP) complex > regulatory co-factor components > component TAC7 (1); RNA biosynthesis > organelle machinery > RNA polymerase activities > plastid-encoded RNA polymerase (PEP) complex > regulatory co-factor components > component TAC9 (1); RNA biosynthesis > organelle machinery > RNA polymerase activities > plastid-encoded RNA polymerase (PEP) complex > regulatory co-factor components > component TAC13 (1); RNA biosynthesis > organelle machinery > RNA polymerase activities > plastid-encoded RNA polymerase (PEP) complex > regulatory co-factor components > component TAC16 (1); RNA biosynthesis > organelle machinery > RNA polymerase activities > plastid-encoded RNA polymerase (PEP) complex > regulatory co-factor components > component TAC17 (2); RNA biosynthesis > organelle machinery > RNA polymerase activities > plastid-encoded RNA polymerase (PEP) complex > regulatory co-factor components > component TAC18 (1); RNA biosynthesis > organelle machinery > RNA polymerase activities > plastid-encoded RNA polymerase (PEP) complex > regulatory co-factor components > component PRIN2 (1)

RNA biosynthesis > organelle machinery > RNA polymerase activities > plastid-encoded RNA polymerase (PEP) complex > regulatory co-factor components > component TAC5 (1):
- Pahal.7G218600

RNA biosynthesis > organelle machinery > RNA polymerase activities > plastid-encoded RNA polymerase (PEP) complex > regulatory co-factor components > FSD2-interacting component PRDA1 (1):
- Pahal.7G322400

RNA biosynthesis > organelle machinery > RNA polymerase activities > plastid-encoded RNA polymerase (PEP) complex > regulatory co-factor components > component TAC7 (1):
Pahal.5G188900

RNA biosynthesis > organelle machinery > RNA polymerase activities > plastid-encoded RNA polymerase (PEP) complex > regulatory co-factor components > component TAC9 (1):
- Pahal.5G020500

RNA biosynthesis > organelle machinery > RNA polymerase activities > plastid-encoded RNA polymerase (PEP) complex > regulatory co-factor components > component TAC13 (1):
Pahal.9G026800

RNA biosynthesis > organelle machinery > RNA polymerase activities > plastid-encoded RNA polymerase (PEP) complex > regulatory co-factor components > component TAC16 (1):
Pahal.6G114600

RNA biosynthesis > organelle machinery > RNA polymerase activities > plastid-encoded RNA polymerase (PEP) complex > regulatory co-factor components > component TAC17 (2):
Pahal.7G277100 Pahal.1G434300

RNA biosynthesis > organelle machinery > RNA polymerase activities > plastid-encoded RNA polymerase (PEP) complex > regulatory co-factor components > component TAC18 (1):
- Pahal.9G366300

RNA biosynthesis > organelle machinery > RNA polymerase activities > plastid-encoded RNA polymerase (PEP) complex > regulatory co-factor components > component PRIN2 (1):
- Pahal.2G252800
